Pathway: Biosynthesis of unsaturated fatty acids - Grimontia hollisae
KEGG pathway gho01040
Organism: Grimontia hollisae (Prokaryotes > Bacteria > other Gammaproteobacteria > Grimontia)
Projected from a reference pathway through KEGG orthologs, so not all of it need apply to this organism.
Class: Metabolism > Lipid metabolism

Reactions:
Palmitoyl-CoA => Hexadecanoic acid. Palmitoyl-CoA + H2O <=> CoA + Hexadecanoic acid (R01274, EC 3.1.2.2, 3.1.2.20, 3.1.2.-). Catalysed by acyl-CoA thioesterase I: AL542_13605; acyl-CoA thioesterase II: tesB (AL542_13875); acyl-CoA thioesterase: AL542_03775.
Stearoyl-CoA => Oleoyl-CoA. Stearoyl-CoA + 2 Ferrocytochrome b5 + Oxygen + 2 H+ <=> Oleoyl-CoA + 2 Ferricytochrome b5 + 2 H2O (R02222, EC 1.14.19.1). Catalysed by stearoyl-CoA desaturase (Delta-9 desaturase): AL542_01365.
Palmitoyl-CoA => Palmitoleoyl-CoA. Palmitoyl-CoA + 2 Ferrocytochrome b5 + Oxygen + 2 H+ <=> Palmitoleoyl-CoA + 2 Ferricytochrome b5 + 2 H2O (R12173, EC 1.14.19.1). Catalysed by stearoyl-CoA desaturase (Delta-9 desaturase): AL542_01365.
